A KEGG organism pathway
Organism: Tetranychus urticae (two-spotted spider mite) (Eukaryotes > Animals > other Arthropods > Chelicerates)
Projected from a reference pathway through KEGG orthologs, so not all of it need apply to this organism.

[Interactions and regulation (reference wiring, genes placed by orthology)]
  Rab5 binds Pi3K59F.
  The complex of Dlic/107371090 [DYNC1I] + Rab7 binds the complex of 107361826 [TUBA]/107372273 [TUBA] + 107359934 [TUBB] group (107359934 [TUBB], 107363602 [TUBB], 107370907 [TUBB], 107366077 [TUBB], 107366078 [TUBB], 107366079 [TUBB]).
  107361826 [TUBA]/107372273 [TUBA] binds 107359934 [TUBB] group.

[Genes]
  107366805: syntaxin-12 [K13813]
  107362975: actin-3 [K05692]
  107362974: actin, clone 403 [K05692]
  107371969: actin, clone 403 [K05692]
  Syx18 (107368853): syntaxin-18 [K08492]
  Sec22 (107369566): vesicle-trafficking protein SEC22b-B [K08517]
  Rab5 (107361906): ras-related protein Rab-5C [K07888]
  Pi3K59F (107364881): phosphatidylinositol 3-kinase catalytic subunit type 3 [K00914; EC 2.7.1.137]
  Hrs (107363218): hepatocyte growth factor-regulated tyrosine kinase substrate isoform X1 [K12182]
  107363049: V-type proton ATPase catalytic subunit A [K02145; EC 7.1.2.2]
  Vha55 (107359151): V-type proton ATPase subunit B [K02147]
  Vha44 (107362593): V-type proton ATPase subunit C [K02148]
  Vha36-1 (107367063): V-type proton ATPase subunit D [K02149]
  Vha26 (107370305): V-type proton ATPase subunit E [K02150]
  107363852: LOW QUALITY PROTEIN: V-type proton ATPase subunit F 1-like [K02151]
  107367146: V-type proton ATPase subunit F 1 [K02151]
  Vha13 (107360755): V-type proton ATPase subunit G [K02152]
  112538894: uncharacterized protein LOC112538894 [K02153]
  107360464: V-type proton ATPase 116 kDa subunit a [K02154]
  107372063: V-type proton ATPase 116 kDa subunit a isoform X1 [K02154]
  107372073: V-type proton ATPase 116 kDa subunit a isoform X1 [K02154]
  107365354: V-type proton ATPase subunit d [K02146]
  107364942: V-type proton ATPase subunit d-like [K02146]
  107364684: V-type proton ATPase subunit d-like [K02146]
  107371471: V-type proton ATPase subunit d 1 [K02146]
  VhaSFD (107362735): V-type proton ATPase subunit H [K02144]
  107365215: V-type proton ATPase 16 kDa proteolipid subunit [K02155]
  107360906: V-type proton ATPase 21 kDa proteolipid subunit [K03661]
  107368962: V-type proton ATPase 21 kDa proteolipid subunit [K03661]
  Rab7 (107368380): ras-related protein rab7 [K07897; EC 3.6.5.2]
  107371090: cytoplasmic dynein 1 intermediate chain 2 isoform X1 [K10415]
  Dlic (107368789): cytoplasmic dynein 1 light intermediate chain 1 [K10416]
  107361826: tubulin alpha-1A chain [K07374]
  107372273: tubulin alpha chain [K07374]
  107359934: tubulin beta chain-like [K07375]
  107363602: tubulin beta chain isoform X1 [K07375]
  107370907: tubulin beta chain-like [K07375]
  107366077: tubulin beta-2 chain [K07375]
  107366078: tubulin beta chain [K07375]
  107366079: tubulin beta chain [K07375]
  Lamp1 (107364634): lysosome-associated membrane glycoprotein 5 [K06528]
  Nos (107370056): nitric oxide synthase isoform X1 [K13240; EC 1.14.13.39]
  107361268: cathepsin L1 [K01365; EC 3.4.22.15]
  107363003: cathepsin L1 [K01365; EC 3.4.22.15]
  107363004: cathepsin L1 [K01365; EC 3.4.22.15]
  107363588: cathepsin L1 [K01365; EC 3.4.22.15]
  107364382: zingipain-2 [K01365; EC 3.4.22.15]
  107364383: cathepsin L1-like [K01365; EC 3.4.22.15]
  107364384: cathepsin L1 [K01365; EC 3.4.22.15]
  107364385: cathepsin L1 [K01365; EC 3.4.22.15]
  107360991: cathepsin L1-like [K01365; EC 3.4.22.15]
  107361119: cathepsin L1 [K01365; EC 3.4.22.15]
  107364338: cathepsin L1 [K01365; EC 3.4.22.15]
  112539114: cathepsin L1-like [K01365; EC 3.4.22.15]
  112539115: cathepsin L1-like [K01365; EC 3.4.22.15]
  107369326: cathepsin L1-like [K01365; EC 3.4.22.15]
  107370642: cathepsin L1 [K01365; EC 3.4.22.15]
  107365775: cathepsin L1-like [K01365; EC 3.4.22.15]
  107365778: cathepsin L1 [K01365; EC 3.4.22.15]
  107368042: cathepsin L1 [K01365; EC 3.4.22.15]
  107370946: cathepsin L1 [K01365; EC 3.4.22.15]
  107370724: cathepsin L1-like [K01365; EC 3.4.22.15]
  CtsL1 (107367645): cathepsin L1 [K01365; EC 3.4.22.15]
  Sec61alpha (107364556): protein transport protein Sec61 subunit alpha [K10956]
  Sec61beta (107363216): protein transport protein Sec61 subunit beta [K09481]
  107362028: calreticulin [K08057]
  107362036: LOW QUALITY PROTEIN: calreticulin-like [K08057]
  107368515: calnexin [K08054]
  107371015: calnexin-like [K08054]
  107369721: integrin alpha-PS2 [K06487]
  mys (107360604): integrin beta-PS [K05719]
  Tsp (107360433): cartilage oligomeric matrix protein-like [K04659]
  107363292: scavenger receptor class B member 1 [K13885]
  107372158: sensory neuron membrane protein 2 [K13885]
  107364934: platelet glycoprotein 4 [K13885]
  107359625: platelet glycoprotein 4 [K13885]
  107364144: sensory neuron membrane protein 2 [K13885]
  107360726: platelet glycoprotein 4-like [K06259]
  Mtl (107362889): ras-related C3 botulinum toxin substrate 1 [K04392]
  107368899: ras-related C3 botulinum toxin substrate 1 [K04392]
  107366271: cdc42 homolog [K04392]

This pathway is Phagosome - Tetranychus urticae (two-spotted spider mite).
KEGG pathway tut04145
Class: Cellular Processes > Transport and catabolism

Phagocytosis is the process of taking in relatively large particles by a cell, and is a central mechanism in the tissue remodeling, inflammation, and defense against infectious agents. A phagosome is formed when the specific receptors on the phagocyte surface recognize ligands on the particle surface. After formation, nascent phagosomes progressively acquire digestive characteristics. This maturation of phagosomes involves regulated interaction with the other membrane organelles, including recycling endosomes, late endosomes and lysosomes. The fusion of phagosomes and lysosomes releases toxic products that kill most bacteria and degrade them into fragments. However, some bacteria have strategies to escape the bactericidal mechanisms associated with phagocytosis and survive within host phagocytes.
